A KEGG organism pathway
Organism: Camelus bactrianus (Bactrian camel) (Eukaryotes > Animals > Mammals > Artiodactyla)
The steps and any description are KEGG's general ones. This genome's genes are matched to them by orthology.

Reaction sequence 1 (genes listed for only part of it)
Step 1: L-Methionine => S-Adenosyl-L-methionine. Orthophosphate + Diphosphate + S-Adenosyl-L-methionine <=> ATP + L-Methionine + H2O (R00177, EC 2.5.1.6). Catalysed by S-adenosylmethionine synthetase: MAT2A (105072100), MAT1A (105075330), MAT2B (105082627).
Step 2: S-Adenosyl-L-methionine => S-Adenosylmethioninamine. S-Adenosyl-L-methionine + H+ <=> S-Adenosylmethioninamine + CO2 (R00178, EC 4.1.1.50). Catalysed by S-adenosylmethionine decarboxylase: AMD1 (105077123).
Step 3: S-Adenosylmethioninamine => 5'-Methylthioadenosine. S-Adenosylmethioninamine + Putrescine <=> 5'-Methylthioadenosine + Spermidine (R01920, EC 2.5.1.16). Catalysed by spermidine synthase: SRM (105070976).
Step 4: 5'-Methylthioadenosine => 5-Methylthio-D-ribose. Reaction R01401. No gene is listed for this step.
Step 5: 5-Methylthio-D-ribose => S-Methyl-5-thio-D-ribose 1-phosphate. Reaction R04143. No gene is listed for this step.
Alternative to steps 4-5: 5'-Methylthioadenosine => S-Methyl-5-thio-D-ribose 1-phosphate. 5'-Methylthioadenosine + Orthophosphate <=> Adenine + S-Methyl-5-thio-D-ribose 1-phosphate (R01402, EC 2.4.2.28). Catalysed by 5'-methylthioadenosine phosphorylase: MTAP (105071282); purine-nucleoside/S-methyl-5'-thioadenosine phosphorylase / adenosine deaminase: LACC1 (105066117).
Step 6: S-Methyl-5-thio-D-ribose 1-phosphate <=> S-Methyl-5-thio-D-ribulose 1-phosphate (R04420, EC 5.3.1.23). Catalysed by methylthioribose-1-phosphate isomerase: MRI1 (105068314).
Step 7: S-Methyl-5-thio-D-ribulose 1-phosphate => 2,3-Diketo-5-methylthiopentyl-1-phosphate. S-Methyl-5-thio-D-ribulose 1-phosphate <=> 2,3-Diketo-5-methylthiopentyl-1-phosphate + H2O (R07392, EC 4.2.1.109). Catalysed by methylthioribulose-1-phosphate dehydratase: APIP (105076513).
Step 8: 2,3-Diketo-5-methylthiopentyl-1-phosphate => 2-Hydroxy-3-keto-5-methylthiopentenyl-1-phosphate. Reaction R07393. No gene is listed for this step.
Step 9: 2-Hydroxy-3-keto-5-methylthiopentenyl-1-phosphate => 1,2-Dihydroxy-5-(methylthio)pent-1-en-3-one. Reaction R07394. No gene is listed for this step.
Alternative to steps 8-9: 2,3-Diketo-5-methylthiopentyl-1-phosphate => 1,2-Dihydroxy-5-(methylthio)pent-1-en-3-one. 2,3-Diketo-5-methylthiopentyl-1-phosphate + H2O <=> 1,2-Dihydroxy-5-(methylthio)pent-1-en-3-one + Orthophosphate (R07395, EC 3.1.3.77). Catalysed by enolase-phosphatase E1: ENOPH1 (105065256).
Step 10: 1,2-Dihydroxy-5-(methylthio)pent-1-en-3-one => 4-Methylthio-2-oxobutanoic acid. 1,2-Dihydroxy-5-(methylthio)pent-1-en-3-one + Oxygen <=> 4-Methylthio-2-oxobutanoic acid + Formate (R07364, EC 1.13.11.54). Catalysed by 1,2-dihydroxy-3-keto-5-methylthiopentene dioxygenase: ADI1 (105070520).
Step 11: 4-Methylthio-2-oxobutanoic acid => L-Methionine. 4-Methylthio-2-oxobutanoic acid + L-Glutamate <=> L-Methionine + 2-Oxoglutarate (R07396, EC 2.6.1.5). Catalysed by tyrosine aminotransferase: TAT (105073518).

Reaction sequence 2
Step 1: L-Methionine => S-Adenosyl-L-methionine. Reaction R00177 (MAT2A, MAT1A, MAT2B), as in step 1 of reaction sequence 1.
Step 2: S-Adenosyl-L-methionine => S-Adenosyl-L-homocysteine. S-Adenosyl-L-methionine + DNA cytosine <=> S-Adenosyl-L-homocysteine + 5-Methylcytosine in DNA (R04858, EC 2.1.1.37). Catalysed by DNA (cytosine-5)-methyltransferase 1: DNMT1 (105068372); DNA (cytosine-5)-methyltransferase 3: DNMT3A (105063869).
Step 3: S-Adenosyl-L-homocysteine => L-Homocysteine. S-Adenosyl-L-homocysteine + H2O <=> Adenosine + L-Homocysteine (R00192, EC 3.13.2.1). Catalysed by adenosylhomocysteinase: AHCYL2 (105063090), AHCYL1 (105063663), AHCY (105073543).
Step 4: L-Serine + L-Homocysteine => L-Cystathionine. L-Serine + L-Homocysteine <=> L-Cystathionine + H2O (R01290, EC 4.2.1.22). Catalysed by cystathionine beta-synthase: CBS (105078063).

Further reactions
L-Cystathionine => L-Homocysteine. L-Cystathionine + H2O <=> L-Homocysteine + Ammonia + Pyruvate (R01286, EC 4.4.1.13). Catalysed by kynurenine---oxoglutarate transaminase / cysteine-S-conjugate beta-lyase / glutamine---phenylpyruvate transaminase: KYAT1 (105066004), KYAT3 (105075460).
L-Homocysteine => L-Methionine. 5-Methyltetrahydrofolate + L-Homocysteine <=> Tetrahydrofolate + L-Methionine (R00946, EC 2.1.1.13). Catalysed by 5-methyltetrahydrofolate--homocysteine methyltransferase: MTR (105075120).
L-Cystathionine <=> L-Cysteine. L-Cystathionine + H2O <=> L-Cysteine + Ammonia + 2-Oxobutanoate (R01001, EC 4.4.1.1). Catalysed by cystathionine gamma-lyase: CTH (105075542).
4-Methylthio-2-oxobutanoic acid => L-Methionine. L-Methionine + H2O + Oxygen <=> 4-Methylthio-2-oxobutanoic acid + Ammonia + Hydrogen peroxide (R00648, EC 1.4.3.2). Catalysed by L-amino-acid oxidase: IL4I1 (105062771), 105064484, 105072853.
S-Adenosyl-L-methionine => S-Adenosyl-L-homocysteine. S-Adenosyl-L-methionine + Glycine <=> S-Adenosyl-L-homocysteine + Sarcosine (R00367, EC 2.1.1.20). Catalysed by glycine N-methyltransferase: GNMT (105083787).
S-Adenosylmethioninamine => 5'-Methylthioadenosine. S-Adenosylmethioninamine + Spermidine <=> 5'-Methylthioadenosine + Spermine (R02869, EC 2.5.1.22). Catalysed by spermine synthase: SMS (105081182).
1,2-Dihydroxy-5-(methylthio)pent-1-en-3-one => 3-(Methylthio)propanoate. 1,2-Dihydroxy-5-(methylthio)pent-1-en-3-one + Oxygen <=> 3-(Methylthio)propanoate + Formate + CO (R07363, EC 1.13.11.53). Catalysed by 1,2-dihydroxy-3-keto-5-methylthiopentene dioxygenase: ADI1.
L-Homocysteine => L-Methionine. Betaine + L-Homocysteine <=> N,N-Dimethylglycine + L-Methionine (R02821, EC 2.1.1.5). Catalysed by betaine-homocysteine S-methyltransferase: BHMT (105064349).
L-Homocysteine => L-Methionine. S-Methyl-L-methionine + L-Homocysteine <=> 2 L-Methionine (R11063, EC 2.1.1.10). Catalysed by homocysteine S-methyltransferase: BHMT2 (105064444).
2-Oxobutanoate <=> (S)-2-Aminobutanoate. (S)-2-Aminobutanoate + 2-Oxoglutarate <=> 2-Oxobutanoate + L-Glutamate (R10991, EC 2.6.1.42). Catalysed by branched-chain amino acid aminotransferase: BCAT1 (105062292), BCAT2 (105062607).
(S)-2-Aminobutanoate => gamma-L-Glutamyl-L-2-aminobutyrate. ATP + L-Glutamate + (S)-2-Aminobutanoate <=> ADP + Orthophosphate + gamma-L-Glutamyl-L-2-aminobutyrate (R10993, EC 6.3.2.2). Catalysed by glutamate---cysteine ligase catalytic subunit: GCLC (105083874); glutamate---cysteine ligase regulatory subunit: GCLM (105065321).
gamma-L-Glutamyl-L-2-aminobutyrate => Ophthalmate. ATP + gamma-L-Glutamyl-L-2-aminobutyrate + Glycine <=> ADP + Orthophosphate + Ophthalmate (R10994, EC 6.3.2.3). Catalysed by glutathione synthase: GSS (105073532).
2-Oxobutanoate <=> (S)-2-Aminobutanoate. L-Alanine + 2-Oxobutanoate <=> Pyruvate + (S)-2-Aminobutanoate (R10992, EC 2.6.1.44). Catalysed by alanine-glyoxylate transaminase / (R)-3-amino-2-methylpropionate-pyruvate transaminase: AGXT2 (105069421).
L-Cysteine <=> Pyruvate. L-Cysteine + H2O <=> Hydrogen sulfide + Pyruvate + Ammonia (R00782, EC 4.4.1.1, 4.4.1.13). Catalysed by kynurenine---oxoglutarate transaminase / cysteine-S-conjugate beta-lyase / glutamine---phenylpyruvate transaminase: KYAT1, KYAT3; cystathionine gamma-lyase: CTH.
L-Cysteine => 3-Sulfino-L-alanine. L-Cysteine + Oxygen <=> 3-Sulfino-L-alanine (R00893, EC 1.13.11.20). Catalysed by cysteine dioxygenase: CDO1 (105082044).
3-Sulfino-L-alanine => 3-Sulfinylpyruvate. 3-Sulfino-L-alanine + 2-Oxoglutarate <=> 3-Sulfinylpyruvate + L-Glutamate (R02619, EC 2.6.1.1). Catalysed by aspartate aminotransferase, cytoplasmic: GOT1L1 (105062176), GOT1 (105081757); aspartate aminotransferase, mitochondrial: GOT2 (105078663).
L-Cysteine <=> Mercaptopyruvate. L-Cysteine + 2-Oxoglutarate <=> Mercaptopyruvate + L-Glutamate (R00895, EC 2.6.1.3). Catalysed by cysteine transaminase: CISD1 (105071312).
Mercaptopyruvate => 3-Mercaptolactate. 3-Mercaptolactate + NAD+ <=> Mercaptopyruvate + NADH + H+ (R03104, EC 1.1.1.27). Catalysed by L-lactate dehydrogenase: LDHB (105062283), LDHC (105076579), LDHA (105076580), LDHAL6B (105077346).
Mercaptopyruvate => Pyruvate. Mercaptopyruvate + Thioredoxin <=> Hydrogen sulfide + Pyruvate + Thioredoxin disulfide (R03105, EC 2.8.1.2). Catalysed by thiosulfate/3-mercaptopyruvate sulfurtransferase: MPST (105073159), TST (105073160).
L-Cysteine <=> Mercaptopyruvate. L-Cysteine + 2-Oxoglutarate <=> Mercaptopyruvate + Glutamate (R00896, EC 2.6.1.1). Catalysed by aspartate aminotransferase, cytoplasmic: GOT1L1, GOT1; aspartate aminotransferase, mitochondrial: GOT2.
L-Cysteate <=> 3-Sulfopyruvate. L-Cysteate + 2-Oxoglutarate <=> 3-Sulfopyruvate + L-Glutamate (R02433, EC 2.6.1.1). Catalysed by aspartate aminotransferase, cytoplasmic: GOT1L1, GOT1; aspartate aminotransferase, mitochondrial: GOT2.
L-Cystine => Thiocysteine. L-Cystine + H2O <=> Pyruvate + Ammonia + Thiocysteine (R02408, EC 4.4.1.1, 4.4.1.13). Catalysed by kynurenine---oxoglutarate transaminase / cysteine-S-conjugate beta-lyase / glutamine---phenylpyruvate transaminase: KYAT1, KYAT3; cystathionine gamma-lyase: CTH.
L-Serine => Dehydroalanine. L-Serine <=> Dehydroalanine + H2O (R00590, EC 4.3.1.17). Catalysed by L-serine/L-threonine ammonia-lyase: SDS (105075691), SDSL (105075692).
O-Phospho-L-serine <=> 3-Phosphonooxypyruvate. O-Phospho-L-serine + 2-Oxoglutarate <=> 3-Phosphonooxypyruvate + L-Glutamate (R04173, EC 2.6.1.52). Catalysed by phosphoserine aminotransferase: PSAT1 (105067300).
3-Phosphonooxypyruvate <=> 3-Phospho-D-glycerate. 3-Phospho-D-glycerate + NAD+ <=> 3-Phosphonooxypyruvate + NADH + H+ (R01513, EC 1.1.1.95). Catalysed by D-3-phosphoglycerate dehydrogenase / 2-oxoglutarate reductase: PHGDH (105079235).
(2R)-3-Sulfolactate <=> 3-Sulfopyruvate. (2R)-3-Sulfolactate + NAD+ <=> 3-Sulfopyruvate + NADH + H+ (R07136, EC 1.1.1.37). Catalysed by malate dehydrogenase: MDH1 (105066546); malate dehydrogenase: MDH2 (105082709).

The pathway described above: Cysteine and methionine metabolism - Camelus bactrianus (Bactrian camel)
KEGG pathway cbai00270
Class: Metabolism > Amino acid metabolism

Modules complete in this genome
Methionine degradation (M00035)
Methionine salvage pathway (M00034)
Cysteine biosynthesis, homocysteine + serine => cysteine (M00338)
